MapMan bin: Protein modification > glycosylation > O-linked glycosylation > hydroxyproline O-linked glycosylation > arabinosyltransferase (XEG113)
Species: Coffea canephora
Database: MapMan bin assignment (PLAZA 5.0)
Identifier: 18.1.2.1.3
Parent bin: Protein modification > glycosylation > O-linked glycosylation > hydroxyproline O-linked glycosylation

Genes assigned to this bin (5):
- Cc04_g11570
- Cc04_g11580
- Cc04_g11590
- Cc08_g05880
- Cc08_g05890
